Lipoate biosynthesis in Candidatus Sneabacter namystus

Genome GCF_008189685.1 (Alphaproteobacteria); 2 of 3 orthologous groups present.

- LipA, Lipoate synthase (COG0320; EC 2.8.1.8): FZC37_RS02790 (WP_148952250.1, 298 aa)
  [[Fe-S] cluster scaffold protein carrying a second [4Fe-4S](2+) cluster] + N(6)-octanoyl-L-lysyl-[protein] + 2 oxidized [2Fe-2S]-[ferredoxin] + 2 S-adenosyl-L-methionine + 4 H(+) = [[Fe-S] cluster scaffold protein] + N(6)-[(R)-dihydrolipoyl]-L-lysyl-[protein] + 4 Fe(3+) + 2 hydrogen sulfide + 2 5'-deoxyadenosine + 2 L-methionine + 2 reduced [2Fe-2S]-[ferredoxin]
- LipB, Lipoate-protein ligase B (COG0321; EC 2.3.1.181): FZC37_RS00470 (WP_148951778.1, 205 aa)
  octanoyl-[ACP] + L-lysyl-[protein] = N(6)-octanoyl-L-lysyl-[protein] + holo-[ACP] + H(+)
Not found in this genome: LplA (COG0095)
